Phenylalanine metabolism - Zonotrichia albicollis (white-throated sparrow)
KEGG pathway zab00360
Organism: Zonotrichia albicollis (white-throated sparrow) (Eukaryotes > Animals > Birds > Passeriformes)
Genes are placed on KEGG's reference pathway by orthology. The organism may not use every step.
Class: Metabolism > Amino acid metabolism

## Reactions
* Phenylpyruvate <=> L-Phenylalanine. L-Phenylalanine + 2-Oxoglutarate <=> Phenylpyruvate + L-Glutamate (R00694, EC 2.6.1.1, 2.6.1.5). Catalysed by tyrosine aminotransferase: TAT (102068650); aspartate aminotransferase, cytoplasmic: GOT1 (102064344); aspartate aminotransferase, mitochondrial: GOT2 (102070658).
* Phenylpyruvate => 2-Hydroxyphenylacetate. Phenylpyruvate + Oxygen <=> 2-Hydroxyphenylacetate + CO2 (R01372, EC 1.13.11.27). Catalysed by 4-hydroxyphenylpyruvate dioxygenase: HPD (102063379).
* Phenylacetaldehyde <=> Phenylacetic acid. Phenylacetaldehyde + NAD+ + H2O <=> Phenylacetic acid + NADH + H+ (R02536, EC 1.2.1.5). Catalysed by aldehyde dehydrogenase (NAD(P)+): ALDH3B1 (102071679).
* Phenylacetaldehyde <=> Phenylacetic acid. Phenylacetaldehyde + NADP+ + H2O <=> Phenylacetic acid + NADPH + H+ (R02537, EC 1.2.1.5). Catalysed by aldehyde dehydrogenase (NAD(P)+): ALDH3B1.
* Phenylpyruvate <=> 2-Hydroxy-3-phenylpropenoate (R01378, EC 5.3.2.1). Catalysed by phenylpyruvate tautomerase: 102068711, 102068900.
* L-Phenylalanine => Phenylpyruvate. L-Phenylalanine + H2O + Oxygen <=> Phenylpyruvate + Ammonia + Hydrogen peroxide (R00689, EC 1.4.3.2). Catalysed by L-amino-acid oxidase: IL4I1 (106630234).
* L-Phenylalanine => Phenethylamine. L-Phenylalanine <=> Phenethylamine + CO2 (R00699, EC 4.1.1.28). Catalysed by aromatic-L-amino-acid/L-tryptophan decarboxylase: DDC (102069051).
* Phenethylamine <=> Phenylacetaldehyde. Phenethylamine + Oxygen + H2O <=> Phenylacetaldehyde + Ammonia + Hydrogen peroxide (R02613, EC 1.4.3.21, 1.4.3.4). Catalysed by monoamine oxidase: MAOB (102072537), 102072722; primary-amine oxidase: 102061063.
* L-Phenylalanine => L-Tyrosine. Tetrahydrobiopterin + L-Phenylalanine + Oxygen <=> Dihydrobiopterin + L-Tyrosine + H2O (R01795, EC 1.14.16.1). Catalysed by phenylalanine-4-hydroxylase: PAH (102063468).
